Glycerophospholipid metabolism in Staphylococcus equorum subsp equorum Mu2 (part 2 of 2)
Subsystem of AGORA2 Staphylococcus equorum subsp equorum Mu2, a genome-scale metabolic model of Staphylococcus equorum subsp equorum Mu2, version 2.01. It holds 162 reactions and 33 genes.

- CDP-1,2-diisopentadecanoylglycerol (13-methyl-tetradecanoyl, iso-C15) + Glycerol 3-phosphate → CMP + proton + Phosphatidylglycerophosphate (13-methyltetradecanoyl, iso-C15) in the cytosol. isopentadecanoyl-CDPdiacylglycerolsn-glycerol-3-phosphate 3-phosphatidyltransferase (EC 2.7.8.5), encoded by g.24945.CDS.2769.
- Glycerol 3-phosphate + proton + fa6coa,Iso-C16:0 CoA Isohexadecanoyl-CoA → 1-isohexadecanoyl-sn-glycerol 3-phosphate (14-methyl-pentadecanoyl, iso-C16) + Coenzyme A in the cytosol. isohexadecanoyl-glycerol-3-phosphate O-acyltransferase (EC 2.3.1.15), encoded by g.24945.CDS.2485 and g.24945.CDS.2337.
- 1-isohexadecanoyl-sn-glycerol 3-phosphate (14-methyl-pentadecanoyl, iso-C16) + fa6coa,Iso-C16:0 CoA Isohexadecanoyl-CoA → Coenzyme A + proton + 1,2-diisohexadecanoyl-sn-glycerol 3-phosphate (14-methyl-pentadecanoyl, iso-C16) in the cytosol. isohexadecanoyl-1-acylglycerol-3-phosphate O-acyltransferase (EC 2.3.1.51), encoded by g.24945.CDS.2405.
- CTP + proton + 1,2-diisohexadecanoyl-sn-glycerol 3-phosphate (14-methyl-pentadecanoyl, iso-C16) → CDP-1,2-diisohexadecanoylglycerol (14-methyl-pentadecanoyl, iso-C16) + Diphosphate in the cytosol. isohexadecanoyl-phosphatidate cytidylyltransferase (EC 2.7.7.41), encoded by g.24945.CDS.2481.
- CDP-1,2-diisohexadecanoylglycerol (14-methyl-pentadecanoyl, iso-C16) + Glycerol 3-phosphate → CMP + proton + Phosphatidylglycerophosphate (14-methylpentadecanoyl, iso-C16) in the cytosol. isohexadecanoyl-CDPdiacylglycerolsn-glycerol-3-phosphate 3-phosphatidyltransferase (EC 2.7.8.5), encoded by g.24945.CDS.2769.
- Glycerol 3-phosphate + fa11coa, Iso-C17:0 CoA Isoheptadecanoyl-CoA → 1-isoheptadecanoyl-sn-glycerol 3-phosphate (15-methyl-hexadecanoyl, iso-C17) + Coenzyme A in the cytosol. isoheptadecanoyl-glycerol-3-phosphate O-acyltransferase (EC 2.3.1.15), encoded by g.24945.CDS.2337 and g.24945.CDS.2485.
- 1-isoheptadecanoyl-sn-glycerol 3-phosphate (15-methyl-hexadecanoyl, iso-C17) + fa11coa, Iso-C17:0 CoA Isoheptadecanoyl-CoA → Coenzyme A + 1,2-diisoheptadecanoyl-sn-glycerol 3-phosphate (15-methyl-hexadecanoyl, iso-C17) in the cytosol. isoheptadecanoyl-1-acylglycerol-3-phosphate O-acyltransferase (EC 2.3.1.51), encoded by g.24945.CDS.2405.
- CTP + proton + 1,2-diisoheptadecanoyl-sn-glycerol 3-phosphate (15-methyl-hexadecanoyl, iso-C17) → CDP-1,2-diisoheptadecanoylglycerol (15-methyl-hexadecanoyl, iso-C17) + Diphosphate in the cytosol. isoheptadecanoyl-phosphatidate cytidylyltransferase (EC 2.7.7.41), encoded by g.24945.CDS.2481.
- CDP-1,2-diisoheptadecanoylglycerol (15-methyl-hexadecanoyl, iso-C17) + Glycerol 3-phosphate → CMP + proton + Phosphatidylglycerophosphate (15-methyl-hexadecanoyl, iso-C17) in the cytosol. isoheptadecanoyl-CDPdiacylglycerolsn-glycerol-3-phosphate 3-phosphatidyltransferase (EC 2.7.8.5), encoded by g.24945.CDS.2769.
- Water + Phosphatidylglycerophosphate (15-methyl-hexadecanoyl, iso-C17) → Phosphatidylglycerol (15-methyl-hexadecanoyl, iso-C17) + hydrogenphosphate in the cytosol. isoheptadecanoyl-Phosphatidylglycerophosphate phosphohydrolase (EC 3.1.3.27), no gene assigned.
- CDP-1,2-diisoheptadecanoylglycerol (15-methyl-hexadecanoyl, iso-C17) + L-serine → CMP + proton + Phosphatidylserine (15-methyl-hexadecanoyl, iso-C17) in the cytosol. isoheptadecanoyl-CDPdiacylglycerol-serine O-phosphatidyltransferase (EC 2.7.8.8), no gene assigned.
- proton + Phosphatidylserine (15-methyl-hexadecanoyl, iso-C17) → Carbon dioxide + Phosphatidylethanolamine (15-methyl-hexadecanoyl, iso-C17) in the cytosol. isoheptadecanoyl-phosphatidylserine decarboxylase (EC 4.1.1.65), no gene assigned.
- Water + 1,2-diisoheptadecanoyl-sn-glycerol 3-phosphate (15-methyl-hexadecanoyl, iso-C17) → 1,2-Diisoheptadecanoyl-sn-glycerol + hydrogenphosphate in the cytosol. isoheptadecanoyl-phosphatidic acid phosphatase (EC 3.1.3.4), no gene assigned.
- 1,2-Diisoheptadecanoyl-sn-glycerol + ATP → ADP + proton + 1,2-diisoheptadecanoyl-sn-glycerol 3-phosphate (15-methyl-hexadecanoyl, iso-C17) in the cytosol. isoheptadecanoyl-Diacylglycerol kinase (EC 2.7.1.107), encoded by g.24945.CDS.2044.
- CTP + Glycerol 3-phosphate + proton → CDPglycerol + Diphosphate in the cytosol. glycerol-3-phosphate cytidylyltransferase (EC 2.7.7.39), encoded by g.24945.CDS.1790.
- Glycerol 3-phosphate + Nicotinamide adenine dinucleotide ⇌ Dihydroxyacetone phosphate + proton + Nicotinamide adenine dinucleotide - reduced in the cytosol. Glycerol-3-Phosphate Dehydrogenase (NAD) (EC 1.1.1.94), encoded by g.24945.CDS.2013 or g.24945.CDS.2013.
- Dihydroxyacetone phosphate + Water → glycerone + hydrogenphosphate in the cytosol. Alkaline Phosphatase (EC 3.1.3.1), encoded by g.24945.CDS.505 or g.24945.CDS.1111 or g.24945.CDS.1024.
- ATP + glycerone → ADP + Dihydroxyacetone phosphate + proton in the cytosol. dihydroxyacetone kinase (EC 2.7.1.29), encoded by g.24945.CDS.324 or g.24945.CDS.445.
- Glycerol 3-phosphate + Nicotinamide adenine dinucleotide phosphate → Dihydroxyacetone phosphate + proton + Nicotinamide adenine dinucleotide phosphate - reduced in the cytosol. glycerol-3-phosphate dehydrogenase (NADP) (EC 1.1.1.94), encoded by g.24945.CDS.2013 or g.24945.CDS.2013.
- Glycerol 3-phosphate + Ubiquinone-8 → Dihydroxyacetone phosphate + Ubiquinol-8 in the cytosol. glycerol-3-phosphate dehydrogenase (ubiquinone-8) (EC 1.1.99.5), encoded by g.24945.CDS.2480.
- Glycerol 3-phosphate + Menaquinone 8 → Dihydroxyacetone phosphate + Menaquinol 8 in the cytosol. glycerol-3-phosphate dehydrogenase (menaquinone-8) (EC 1.1.99.5), encoded by g.24945.CDS.2480.
- 2-Demethylmenaquinone 8 + Glycerol 3-phosphate → 2-Demethylmenaquinol 8 + Dihydroxyacetone phosphate in the cytosol. glycerol-3-phosphate dehydrogenase (demethylmenaquinone-8) (EC 1.1.99.5), encoded by g.24945.CDS.2480.
- Flavin adenine dinucleotide oxidized + Glycerol 3-phosphate → Dihydroxyacetone phosphate + Flavin adenine dinucleotide reduced in the cytosol. glycerol 3 phosphate dehydrogenase FAD irreversible, encoded by g.24945.CDS.2480.
- CDP-1,2-dioctadecanoylglycerol + L-serine → CMP + proton + phosphatidylserine (dioctadecanoyl, n-C18:0) in the cytosol. Phosphatidylserine syntase (n-C18:0) (EC 2.7.8.8), no gene assigned.
- proton + phosphatidylserine (dioctadecanoyl, n-C18:0) → Carbon dioxide + phosphatidylethanolamine (dioctadecanoyl, n-C18:0) in the cytosol. Phosphatidylserine decarboxylase (n-C18:0) (EC 4.1.1.65), no gene assigned.
- 1,2-Dianteisopentadecanoyl-sn-glycerol + UDPglucose ⇌ proton + Monoglucosyl-1,2 dianteisopentadecanoylglycerol + UDP in the cytosol. anteisopentadecanoyl-UDP-glucosyltransferase (monoglucosyl), encoded by g.24945.CDS.1025.
- Monoglucosyl-1,2 dianteisopentadecanoylglycerol + UDPglucose ⇌ Diglucosyl-1,2 dianteisopentadecanoylglycerol + proton + UDP in the cytosol. anteisopentadecanoyl-UDP-glucosyltransferase (diglucosyl), encoded by g.24945.CDS.1025.
- Acetyl-CoA + Water + 2,3,4,5-Tetrahydrodipicolinate ⇌ N Acetyl L 2 amino 6 oxopimelate + Coenzyme A in the cytosol. apolipoprotein N acyl transferase (EC 2.3.1.-), encoded by 1159488.5.1901.peg.
- 1,2-Diacyl-sn-glycerol (didodecanoyl, n-C12:0) + ATP → ADP + proton + 1,2-didodecanoyl-sn-glycerol 3-phosphate in the cytosol. diacylglycerol kinase (n-C12:0) (EC 2.7.1.107), encoded by g.24945.CDS.2044.
- 1,2-Diacyl-sn-glycerol (ditetradecanoyl, n-C14:0) + ATP → ADP + proton + 1,2-ditetradecanoyl-sn-glycerol 3-phosphate in the cytosol. diacylglycerol kinase (n-C14:0) (EC 2.7.1.107), encoded by g.24945.CDS.2044.
- 1,2-Diacyl-sn-glycerol (ditetradec-7-enoyl, n-C14:1) + ATP → ADP + proton + 1,2-ditetradec-7-enoyl-sn-glycerol 3-phosphate in the cytosol. diacylglycerol kinase (n-C14:1) (EC 2.7.1.107), encoded by g.24945.CDS.2044.
- 1,2-Diacyl-sn-glycerol (dihexadecanoyl, n-C16:0) + ATP → ADP + proton + 1,2-dihexadecanoyl-sn-glycerol 3-phosphate in the cytosol. diacylglycerol kinase (n-C16:0) (EC 2.7.1.107), encoded by g.24945.CDS.2044.
- 1,2-Diacyl-sn-glycerol (dihexadec-9-enoyl, n-C16:1) + ATP → ADP + proton + 1,2-dihexadec-9-enoyl-sn-glycerol 3-phosphate in the cytosol. diacylglycerol kinase (n-C16:1) (EC 2.7.1.107), encoded by g.24945.CDS.2044.
- 1,2-Diacyl-sn-glycerol (dioctadecanoyl, n-C18:0) + ATP → ADP + proton + 1,2-dioctadecanoyl-sn-glycerol 3-phosphate in the cytosol. diacylglycerol kinase (n-C18:0) (EC 2.7.1.107), encoded by g.24945.CDS.2044.
- 1,2-Diacyl-sn-glycerol (dioctadec-11-enoyl, n-C18:1) + ATP → ADP + proton + 1,2-dioctadec-11-enoyl-sn-glycerol 3-phosphate in the cytosol. diacylglycerol kinase (n-C18:1) (EC 2.7.1.107), encoded by g.24945.CDS.2044.
- sn-Glycero-3-phosphocholine + Water → Choline + Glycerol 3-phosphate + proton in the cytosol. Glycerophosphodiester Phosphodiesterase (Glycerophosphocholine) (EC 3.1.4.2, 3.1.4.46), encoded by (g.24945.CDS.167 or g.24945.CDS.2042 or g.24945.CDS.2672 or g.24945.CDS.2450 or g.24945.CDS.2665) or (g.24945.CDS.988 or g.24945.CDS.1854 or g.24945.CDS.1710).
- ATP + Choline → ADP + choline phosphate(1-) + proton in the cytosol. Choline Kinase (EC 2.7.1.32), encoded by g.24945.CDS.990.
- 1,2-Dianteisopentadecanoyl-sn-glycerol + ATP → ADP + proton + 1,2-dianteisopentadecanoyl-sn-glycerol 3-phosphate (12-methyl-tetradecanoyl, anteiso-C15) in the cytosol. anteisopentadecanoyl-Diacylglycerol kinase (EC 2.7.1.107), encoded by g.24945.CDS.2044.
- 1,2-Diisohexadecanoyl-sn-glycerol + ATP → ADP + proton + 1,2-diisohexadecanoyl-sn-glycerol 3-phosphate (14-methyl-pentadecanoyl, iso-C16) in the cytosol. isohexadecanoyl-Diacylglycerol kinase (EC 2.7.1.107), encoded by g.24945.CDS.2044.
- 1,2-Diisopentadecanoyl-sn-glycerol + ATP → ADP + proton + 1,2-diisopentadecanoyl-sn-glycerol 3-phosphate (13-methyl-tetradecanoyl, iso-C15) in the cytosol. isopentadecanoyl-Diacylglycerol kinase (EC 2.7.1.107), encoded by g.24945.CDS.2044.
- 1,2-Diisotetradecanoyl-sn-glycerol + ATP → ADP + proton + 1,2-diisotetradecanoyl-sn-glycerol 3-phosphate (12-methyl-tridecanoyl, iso-C14) in the cytosol. isotetradecanoyl-Diacylglycerol kinase (EC 2.7.1.107), encoded by g.24945.CDS.2044.
- 1-Acyl-sn-glycero-3-phosphoethanolamine (n-C12:0) + Water → laurate + sn-Glycero-3-phosphoethanolamine + proton in the cytosol. Lysophospholipase L1 (2-acylglycerophosphoethanolamine, n-C12:0) (EC 3.1.1.5), encoded by g.24945.CDS.2336 or g.24945.CDS.2356 or g.24945.CDS.1705.
- sn-Glycero-3-phosphoethanolamine + Water → Ethanolamine + Glycerol 3-phosphate + proton in the cytosol. Glycerophosphodiester phosphodiesterase (Glycerophosphoethanolamine) (EC 3.1.4.46), encoded by (g.24945.CDS.2042 or g.24945.CDS.2450 or g.24945.CDS.2672 or g.24945.CDS.2665 or g.24945.CDS.167) or (g.24945.CDS.1710 or g.24945.CDS.988 or g.24945.CDS.1854).
- 1-Acyl-sn-glycero-3-phosphoethanolamine (n-C14:0) + Water → sn-Glycero-3-phosphoethanolamine + proton + tetradecanoate (n-C14:0) in the cytosol. Lysophospholipase L1 (2-acylglycerophosphoethanolamine, n-C14:0) (EC 3.1.1.5), encoded by g.24945.CDS.2356 or g.24945.CDS.2336 or g.24945.CDS.1705.
- 1-Acyl-sn-glycero-3-phosphoethanolamine (n-C14:1) + Water → sn-Glycero-3-phosphoethanolamine + proton + tetradecenoate (n-C14:1) in the cytosol. Lysophospholipase L1 (2-acylglycerophosphoethanolamine, n-C14:1) (EC 3.1.1.5), encoded by g.24945.CDS.1705 or g.24945.CDS.2356 or g.24945.CDS.2336.
- 1-Acyl-sn-glycero-3-phosphoethanolamine (n-C16:0) + Water → sn-Glycero-3-phosphoethanolamine + proton + Hexadecanoate (n-C16:0) in the cytosol. Lysophospholipase L1 (2-acylglycerophosphoethanolamine, n-C16:0) (EC 3.1.1.5), encoded by g.24945.CDS.1705 or g.24945.CDS.2356 or g.24945.CDS.2336.
- 1-Acyl-sn-glycero-3-phosphoethanolamine (n-C16:1) + Water → sn-Glycero-3-phosphoethanolamine + proton + Hexadecenoate (n-C16:1) in the cytosol. Lysophospholipase L1 (2-acylglycerophosphoethanolamine, n-C16:1) (EC 3.1.1.5), encoded by g.24945.CDS.2336 or g.24945.CDS.2356 or g.24945.CDS.1705.
- 1-Acyl-sn-glycero-3-phosphoethanolamine (n-C18:0) + Water → sn-Glycero-3-phosphoethanolamine + proton + octadecanoate (n-C18:0) in the cytosol. Lysophospholipase L1 (2-acylglycerophosphoethanolamine, n-C18:0) (EC 3.1.1.5), encoded by g.24945.CDS.1705 or g.24945.CDS.2356 or g.24945.CDS.2336.
- 1-Acyl-sn-glycero-3-phosphoethanolamine (n-C18:1) + Water → sn-Glycero-3-phosphoethanolamine + proton + octadecenoate (n-C18:1) in the cytosol. Lysophospholipase L1 (2-acylglycerophosphoethanolamine, n-C18:1) (EC 3.1.1.5), encoded by g.24945.CDS.1705 or g.24945.CDS.2336 or g.24945.CDS.2356.
- 1-Acyl-sn-glycero-3-phosphoglycerol (n-C12:0) + Water → laurate + Glycerophosphoglycerol + proton in the cytosol. Lysophospholipase L1 (2-acylglycerophosphoglycerol, n-C12:0) (EC 3.1.1.5), encoded by g.24945.CDS.1705 or g.24945.CDS.2336 or g.24945.CDS.2356.
- Glycerophosphoglycerol + Water → Glycerol 3-phosphate + Glycerol + proton in the cytosol. Glycerophosphodiester phosphodiesterase (Glycerophosphoglycerol) (EC 3.1.4.46), encoded by (g.24945.CDS.2450 or g.24945.CDS.2665 or g.24945.CDS.2672 or g.24945.CDS.2042 or g.24945.CDS.167) or (g.24945.CDS.988 or g.24945.CDS.1854 or g.24945.CDS.1710).
- 1-Acyl-sn-glycero-3-phosphoglycerol (n-C14:0) + Water → Glycerophosphoglycerol + proton + tetradecanoate (n-C14:0) in the cytosol. Lysophospholipase L1 (2-acylglycerophosphoglycerol, n-C14:0) (EC 3.1.1.5), encoded by g.24945.CDS.2356 or g.24945.CDS.2336 or g.24945.CDS.1705.
- 1-Acyl-sn-glycero-3-phosphoglycerol (n-C14:1) + Water → Glycerophosphoglycerol + proton + tetradecenoate (n-C14:1) in the cytosol. Lysophospholipase L1 (2-acylglycerophosphoglycerol, n-C14:1) (EC 3.1.1.5), encoded by g.24945.CDS.1705 or g.24945.CDS.2356 or g.24945.CDS.2336.
- 1-Acyl-sn-glycero-3-phosphoglycerol (n-C16:0) + Water → Glycerophosphoglycerol + proton + Hexadecanoate (n-C16:0) in the cytosol. Lysophospholipase L1 (2-acylglycerophosphoglycerol, n-C16:0) (EC 3.1.1.5), encoded by g.24945.CDS.1705 or g.24945.CDS.2336 or g.24945.CDS.2356.
- 1-Acyl-sn-glycero-3-phosphoglycerol (n-C16:1) + Water → Glycerophosphoglycerol + proton + Hexadecenoate (n-C16:1) in the cytosol. Lysophospholipase L1 (2-acylglycerophosphoglycerol, n-C16:1) (EC 3.1.1.5), encoded by g.24945.CDS.1705 or g.24945.CDS.2356 or g.24945.CDS.2336.
- 1-Acyl-sn-glycero-3-phosphoglycerol (n-C18:0) + Water → Glycerophosphoglycerol + proton + octadecanoate (n-C18:0) in the cytosol. Lysophospholipase L1 (2-acylglycerophosphoglycerol, n-C18:0) (EC 3.1.1.5), encoded by g.24945.CDS.2336 or g.24945.CDS.2356 or g.24945.CDS.1705.
- 1-Acyl-sn-glycero-3-phosphoglycerol (n-C18:1) + Water → Glycerophosphoglycerol + proton + octadecenoate (n-C18:1) in the cytosol. Lysophospholipase L1 (2-acylglycerophosphoglycerol, n-C18:1) (EC 3.1.1.5), encoded by g.24945.CDS.1705 or g.24945.CDS.2336 or g.24945.CDS.2356.
- 2-dodecanoyl-sn-glycerol 3-phosphate + Water → laurate + Glycerol 3-phosphate + 2 proton in the cytosol. Lysophospholipase L2 (2-acylglycerophosphotidate, n-C12:0) (EC 3.1.1.5), encoded by g.24945.CDS.2336 or g.24945.CDS.2356 or g.24945.CDS.1705.
- 2-tetradecanoyl-sn-glycerol 3-phosphate + Water → Glycerol 3-phosphate + 2 proton + tetradecanoate (n-C14:0) in the cytosol. Lysophospholipase L2 (2-acylglycerophosphotidate, n-C14:0) (EC 3.1.1.5), encoded by g.24945.CDS.1705 or g.24945.CDS.2336 or g.24945.CDS.2356.
- 2-tetradec-7-enoyl-sn-glycerol 3-phosphate + Water → Glycerol 3-phosphate + 2 proton + tetradecenoate (n-C14:1) in the cytosol. Lysophospholipase L2 (2-acylglycerophosphotidate, n-C14:1) (EC 3.1.1.5), encoded by g.24945.CDS.2336 or g.24945.CDS.2356 or g.24945.CDS.1705.
- 2-hexadecanoyl-sn-glycerol 3-phosphate + Water → Glycerol 3-phosphate + 2 proton + Hexadecanoate (n-C16:0) in the cytosol. Lysophospholipase L2 (2-acylglycerophosphotidate, n-C16:0) (EC 3.1.1.5), encoded by g.24945.CDS.2336 or g.24945.CDS.2356 or g.24945.CDS.1705.
- 2-hexadec-9-enoyl-sn-glycerol 3-phosphate + Water → Glycerol 3-phosphate + 2 proton + Hexadecenoate (n-C16:1) in the cytosol. Lysophospholipase L2 (2-acylglycerophosphotidate, n-C16:1) (EC 3.1.1.5), encoded by g.24945.CDS.1705 or g.24945.CDS.2356 or g.24945.CDS.2336.
- 2-octadecanoyl-sn-glycerol 3-phosphate + Water → Glycerol 3-phosphate + 2 proton + octadecanoate (n-C18:0) in the cytosol. Lysophospholipase L2 (2-acylglycerophosphotidate, n-C18:0) (EC 3.1.1.5), encoded by g.24945.CDS.1705 or g.24945.CDS.2356 or g.24945.CDS.2336.
- 2-octadec-11-enoyl-sn-glycerol 3-phosphate + Water → Glycerol 3-phosphate + 2 proton + octadecenoate (n-C18:1) in the cytosol. Lysophospholipase L2 (2-acylglycerophosphotidate, n-C18:1) (EC 3.1.1.5), encoded by g.24945.CDS.2356 or g.24945.CDS.2336 or g.24945.CDS.1705.
- 2-Acyl-sn-glycero-3-phosphoethanolamine (n-C12:0) + Water → laurate + sn-Glycero-3-phosphoethanolamine + proton in the cytosol. Lysophospholipase L2 (2-acylglycerophosphoethanolamine, n-C12:0) (EC 3.1.1.5), encoded by g.24945.CDS.2356 or g.24945.CDS.2336 or g.24945.CDS.1705.
- 2-Acyl-sn-glycero-3-phosphoethanolamine (n-C14:0) + Water → sn-Glycero-3-phosphoethanolamine + proton + tetradecanoate (n-C14:0) in the cytosol. Lysophospholipase L2 (2-acylglycerophosphoethanolamine, n-C14:0) (EC 3.1.1.5), encoded by g.24945.CDS.1705 or g.24945.CDS.2336 or g.24945.CDS.2356.
- 2-Acyl-sn-glycero-3-phosphoethanolamine (n-C14:1) + Water → sn-Glycero-3-phosphoethanolamine + proton + tetradecenoate (n-C14:1) in the cytosol. Lysophospholipase L2 (2-acylglycerophosphoethanolamine, n-C14:1) (EC 3.1.1.5), encoded by g.24945.CDS.2336 or g.24945.CDS.2356 or g.24945.CDS.1705.
- 2-Acyl-sn-glycero-3-phosphoethanolamine (n-C16:0) + Water → sn-Glycero-3-phosphoethanolamine + proton + Hexadecanoate (n-C16:0) in the cytosol. Lysophospholipase L2 (2-acylglycerophosphoethanolamine, n-C16:0) (EC 3.1.1.5), encoded by g.24945.CDS.1705 or g.24945.CDS.2356 or g.24945.CDS.2336.
- 2-Acyl-sn-glycero-3-phosphoethanolamine (n-C16:1) + Water → sn-Glycero-3-phosphoethanolamine + proton + Hexadecenoate (n-C16:1) in the cytosol. Lysophospholipase L2 (2-acylglycerophosphoethanolamine, n-C16:1) (EC 3.1.1.5), encoded by g.24945.CDS.2336 or g.24945.CDS.2356 or g.24945.CDS.1705.
- 2-Acyl-sn-glycero-3-phosphoethanolamine (n-C18:0) + Water → sn-Glycero-3-phosphoethanolamine + proton + octadecanoate (n-C18:0) in the cytosol. Lysophospholipase L2 (2-acylglycerophosphoethanolamine, n-C18:0) (EC 3.1.1.5), encoded by g.24945.CDS.2356 or g.24945.CDS.2336 or g.24945.CDS.1705.
- 2-Acyl-sn-glycero-3-phosphoethanolamine (n-C18:1) + Water → sn-Glycero-3-phosphoethanolamine + proton + octadecenoate (n-C18:1) in the cytosol. Lysophospholipase L2 (2-acylglycerophosphoethanolamine, n-C18:1) (EC 3.1.1.5), encoded by g.24945.CDS.2356 or g.24945.CDS.2336 or g.24945.CDS.1705.
- 2-Acyl-sn-glycero-3-phosphoglycerol (n-C12:0) + Water → laurate + Glycerophosphoglycerol + proton in the cytosol. Lysophospholipase L2 (2-acylglycerophosphoglycerol, n-C12:0) (EC 3.1.1.5), encoded by g.24945.CDS.2336 or g.24945.CDS.2356 or g.24945.CDS.1705.
- 2-Acyl-sn-glycero-3-phosphoglycerol (n-C14:0) + Water → Glycerophosphoglycerol + proton + tetradecanoate (n-C14:0) in the cytosol. Lysophospholipase L2 (2-acylglycerophosphoglycerol, n-C14:0) (EC 3.1.1.5), encoded by g.24945.CDS.2356 or g.24945.CDS.2336 or g.24945.CDS.1705.
- 2-Acyl-sn-glycero-3-phosphoglycerol (n-C14:1) + Water → Glycerophosphoglycerol + proton + tetradecenoate (n-C14:1) in the cytosol. Lysophospholipase L2 (2-acylglycerophosphoglycerol, n-C14:1) (EC 3.1.1.5), encoded by g.24945.CDS.2336 or g.24945.CDS.2356 or g.24945.CDS.1705.
- 2-Acyl-sn-glycero-3-phosphoglycerol (n-C16:0) + Water → Glycerophosphoglycerol + proton + Hexadecanoate (n-C16:0) in the cytosol. Lysophospholipase L2 (2-acylglycerophosphoglycerol, n-C16:0) (EC 3.1.1.5), encoded by g.24945.CDS.2356 or g.24945.CDS.2336 or g.24945.CDS.1705.
- 2-Acyl-sn-glycero-3-phosphoglycerol (n-C16:1) + Water → Glycerophosphoglycerol + proton + Hexadecenoate (n-C16:1) in the cytosol. Lysophospholipase L2 (2-acylglycerophosphoglycerol, n-C16:1) (EC 3.1.1.5), encoded by g.24945.CDS.2336 or g.24945.CDS.2356 or g.24945.CDS.1705.
- 2-Acyl-sn-glycero-3-phosphoglycerol (n-C18:0) + Water → Glycerophosphoglycerol + proton + octadecanoate (n-C18:0) in the cytosol. Lysophospholipase L2 (2-acylglycerophosphoglycerol, n-C18:0) (EC 3.1.1.5), encoded by g.24945.CDS.1705 or g.24945.CDS.2336 or g.24945.CDS.2356.
- 2-Acyl-sn-glycero-3-phosphoglycerol (n-C18:1) + Water → Glycerophosphoglycerol + proton + octadecenoate (n-C18:1) in the cytosol. Lysophospholipase L2 (2-acylglycerophosphoglycerol, n-C18:1) (EC 3.1.1.5), encoded by g.24945.CDS.2336 or g.24945.CDS.2356 or g.24945.CDS.1705.
- CTP + O-phosphonatoethanaminium(1-) + proton → CDP-ethanolamine(1-) + Diphosphate in the cytosol. Phosphoethanolamine Cytidyltransferase (EC 2.7.7.14), encoded by g.24945.CDS.2077.